One subsystem of Zymoseptoria_brevis_gca_000966595.ASM96659v1-M-810.5470989025537 (icakin/zt-temperature-prothioconazole), a genome-scale metabolic model of Zymoseptoria brevis: 213 reactions and 5 genes.
The model file names no subsystems; reactions are grouped by the subsystem or pathway that their identifiers have in BiGG, VMH, KEGG or MetaCyc, so a group may be only a fragment of its pathway.

- sn-glycerol 3-phosphate(2-) [cytosol] + ubiquinone-6 [mitochondrion] => glycerone phosphate [cytosol] + ubiquinol-6 [mitochondrion]. sn-glycerol 3-phosphate:ubiquinone oxidoreductase (1.1.5.3), encoded by KJX93042.
- glycerone phosphate [cytosol] <=> glycerone phosphate [peroxisome]. glycerone phosphate(2-) transport, no gene assigned.
- ubiquinone-6 [mitochondrion] + NADH(2-) [cytosol] + H+ [cytosol] => NAD(1-) [cytosol] + ubiquinol-6 [mitochondrion]. NADH:ubiquinone oxidoreductase (1.6.5.2|1.6.5.9|1.6.5.11 ), encoded by KJX98739.
- spermidine(3+) [cytosol] + H2O [cytosol] + ubiquinone-6 [mitochondrion] => 4-ammoniobutanal [cytosol] + trimethylenediaminium(2+) [cytosol] + ubiquinol-6 [mitochondrion]. deoxyhypusine synthase, cytosolic/mitochondrial (EC 2.5.1.46), encoded by KJY00622.
- 4-ammoniobutanal [cytosol] <=> 4-ammoniobutanal [mitochondrion]. 4-ammoniobutanal transport, no gene assigned.
- ATP(4-) [cytosol] + H2O [cytosol] => ADP(3-) [cytosol] + H+ [extracellular] + phosphate [cytosol]. ATP maintenance (3.6.1.5|3.6.3.6) (EC 3.6.3.17), encoded by KJX94642.
- 0.026 cardiolipin 1 g (monounsaturated) [mitochondrion] + 0.0145 phosphatidate 1 g (monounsaturated) [cytosol] + 0.3946 Phosphocholine 1 g (monounsaturated) [cytosol] + 0.3372 phosphatidylethanolamine 1 g (monounsaturated) [cytosol] + 0.0425 phosphoserine 1 g (monounsaturated) [cytosol] + 0.1853 1-phosphatidyl-1D-myo-inositol 1 gram (monounsaturated) [cytosol] => phospholipid 1 g [cytosol]. artificial, no gene assigned.
- ash 1 g [extracellular] => ash 1 g [cytosol]. ash 1 g export, no gene assigned.
- butyrate [cytosol] <=> butyrate [peroxisome]. butanoate transport, no gene assigned.
- hexanoate [cytosol] <=> hexanoate [peroxisome]. hexanoate transport, no gene assigned.
- (3Z)-octenoate [cytosol] <=> (3Z)-octenoate [mitochondrion]. (3Z)-octenoate transport, no gene assigned.
- (3Z)-octenoate [cytosol] <=> (3Z)-octenoate [peroxisome]. (3Z)-octenoate transport, no gene assigned.
- O-acetyl-L-carnitine [peroxisome] + L-carnitine [cytosol] <=> O-acetyl-L-carnitine [cytosol] + L-carnitine [peroxisome]. L-carnitine/O-acetyl-L-carnitine transport, no gene assigned.
- hydrogencarbonate [nucleus] <=> hydrogencarbonate [cytosol]. hydrogencarbonate transport, no gene assigned.
- (R)-lactate [cytosol] <=> (R)-lactate [peroxisome]. (R)-lactate transport, no gene assigned.
- decanoate [cytosol] <=> decanoate [peroxisome]. decanoate transport, no gene assigned.
- dodecanoate [cytosol] <=> dodecanoate [peroxisome]. dodecanoate transport, no gene assigned.
- (9Z,12Z,15Z)-alpha-linolenate [cytosol] <=> (9Z,12Z,15Z)-alpha-linolenate [extracellular]. (9Z.12Z.15Z)-alpha-linolenoyl-CoA export, no gene assigned.
- hexacosanoyl-CoA [cytosol] <=> hexacosanoyl-CoA [endoplasmic reticulum]. hexacosanoyl-CoA transport, no gene assigned.
- stearoyl-CoA(4-) [cytosol] <=> stearoyl-CoA(4-) [endoplasmic reticulum]. stearoyl-CoA(4-) transport, no gene assigned.
- malonyl-CoA(5-) [cytosol] <=> malonyl-CoA(5-) [endoplasmic reticulum]. malonyl-CoA transport, no gene assigned.
- S-adenosyl-4-methylthio-2-oxobutanoate [cytosol] <=> S-adenosyl-4-methylthio-2-oxobutanoate [extracellular]. S-adenosyl-4-methylthio-2-oxobutanoate export, no gene assigned.
- 9xi-episterol [lipid particle] <=> 9xi-episterol [cytosol]. 9xi-episterol transport, no gene assigned.
- 9xi-episterol [cytosol] <=> 9xi-episterol [endoplasmic reticulum]. 9xi-episteroll transport, no gene assigned.
- ergosterol [lipid particle] <=> ergosterol [cytosol]. ergosterol transport, no gene assigned.
- ergosterol [cytosol] <=> ergosterol [endoplasmic reticulum]. ergosterol transport, no gene assigned.
- lanosterol [lipid particle] <=> lanosterol [cytosol]. Lanosterol transport, no gene assigned.
- lanosterol [cytosol] <=> lanosterol [endoplasmic reticulum]. lanosterol transport, no gene assigned.
- fecosterol [lipid particle] <=> fecosterol [cytosol]. fecosterol transport, no gene assigned.
- fecosterol [cytosol] <=> fecosterol [endoplasmic reticulum]. fecosterol transport, no gene assigned.
- zymosterol ester [lipid particle] <=> zymosterol ester [cytosol]. zymosterol ester transport, no gene assigned.
- zymosterol ester [cytosol] <=> zymosterol ester [endoplasmic reticulum]. zymosterol ester transport, no gene assigned.
- ergosteryl ester [lipid particle] <=> ergosterol ester [cytosol]. ergosterol ester transport, no gene assigned.
- ergosterol ester [cytosol] <=> ergosteryl ester [endoplasmic reticulum]. ergosterol ester transport, no gene assigned.
- episterol ester [lipid particle] <=> episterol ester [cytosol]. episterol ester transport, no gene assigned.
- episterol ester [cytosol] <=> episterol ester [endoplasmic reticulum]. episterol ester transport, no gene assigned.
- fecosterol ester [lipid particle] <=> fecosterol ester [cytosol]. fecosterol ester transport, no gene assigned.
- fecosterol ester [cytosol] <=> fecosterol ester [endoplasmic reticulum]. fecosterol ester transport, no gene assigned.
- lanosteryl ester [lipid particle] <=> lanosterol ester [cytosol]. lanosterol ester transport, no gene assigned.
- lanosterol ester [cytosol] <=> lanosteryl ester [endoplasmic reticulum]. lanosterol ester transport, no gene assigned.
- siroheme(8-) [cytosol] <=> siroheme(8-) [extracellular]. siroheme export, no gene assigned.
- ferricytochrome c [cytosol] <=> ferricytochrome c [mitochondrion]. ferricytochrome c transport, no gene assigned.
- heme O [cytosol] <=> heme O [extracellular]. heme O export, no gene assigned.
- ferrocytochrome c [cytosol] <=> ferrocytochrome c [mitochondrion]. ferrocytochrome c transport, no gene assigned.
- octanoate [cytosol] <=> octanoate [extracellular]. octanoate export, no gene assigned.
- octanoate [cytosol] <=> octanoate [peroxisome]. octanoate transport, no gene assigned.
- dihydrofolate(2-) [cytosol] <=> dihydrofolate(2-) [mitochondrion]. dihydrofolate(2-) transport, no gene assigned.
- neurosporaxanthin [cytosol] <=> neurosporaxanthin [extracellular]. neurosporaxanthin export, no gene assigned.
- pseudouridine [cytosol] <=> pseudouridine [extracellular]. pseudouridine export, no gene assigned.
- 3-methyl-2-butenal [cytosol] <=> 3-methyl-2-butenal [extracellular]. 3-methyl-2-butenal export, no gene assigned.
- guaiacol [cytosol] <=> guaiacol [extracellular]. guaiacol export, no gene assigned.
- oxidized glutathione [cytosol] + 2 reduced glutathione [mitochondrion] <=> oxidized glutathione [mitochondrion] + 2 reduced glutathione [cytosol]. glutathione transport, no gene assigned.
- reduced glutathione [extracellular] <=> reduced glutathione [cytosol]. Reduced glutathione export, no gene assigned.
- reduced glutathione [peroxisome] <=> reduced glutathione [cytosol]. Reduced glutathione transport, no gene assigned.
- fatty acid [lipid particle] <=> fatty acid [cytosol]. fatty acid transport, no gene assigned.
- fatty acid [cytosol] <=> fatty acid [mitochondrion]. Fatty acid transport, no gene assigned.
- acyl-CoA [cytosol] <=> acyl-CoA [mitochondrion]. acyl-CoA transport, no gene assigned.
- acyl-CoA [cytosol] <=> acyl-CoA [endoplasmic reticulum]. acyl-CoA transport, no gene assigned.
- ceramide D (C26) [cytosol] <=> ceramide D (C26) [extracellular]. ceramide C (C26) export, no gene assigned.
- hexacosanoyl-CoA [cytosol] + ATP(4-) [cytosol] + 2 H2O [cytosol] => cerotate [peroxisome] + ADP(3-) [cytosol] + coenzyme A(4-) [peroxisome] + phosphate [cytosol] + 2 H+ [cytosol]. acyl-CoA transport to peroxisome, no gene assigned.
- coenzyme A(4-) [cytosol] <=> coenzyme A(4-) [peroxisome]. coenzyme A(4-) transport, no gene assigned.
- (9Z,12Z,15Z)-alpha-linolenoyl-CoA [cytosol] + ATP(4-) [cytosol] + 2 H2O [cytosol] => (9Z,12Z,15Z)-alpha-linolenate [peroxisome] + ADP(3-) [cytosol] + coenzyme A(4-) [peroxisome] + phosphate [cytosol] + H+ [cytosol]. acyl-CoA transport to peroxisome, no gene assigned.
- (9Z)-palmitoleoyl-CoA [cytosol] + ATP(4-) [cytosol] + 2 H2O [cytosol] => (9Z)-hexadecenoate [peroxisome] + ADP(3-) [cytosol] + coenzyme A(4-) [peroxisome] + phosphate [cytosol] + 2 H+ [cytosol]. acyl-CoA transport to peroxisome, no gene assigned.
- ATP(4-) [cytosol] + stearoyl-CoA(4-) [cytosol] + 2 H2O [cytosol] => stearate [mitochondrion] + ADP(3-) [cytosol] + coenzyme A(4-) [mitochondrion] + phosphate [cytosol] + 2 H+ [cytosol]. acyl-CoA transport to peroxisome, no gene assigned.
- 10-formyltetrahydrofolate(2-) [mitochondrion] <=> 10-formyltetrahydrofolate(2-) [cytosol]. 10-formyltetrahydrofolate(2-) transport, no gene assigned.
- meso-butane-2,3-diol [cytosol] <=> meso-butane-2,3-diol [extracellular]. meso-butane-2.3-diol export, no gene assigned.
- 2-dehydropantoate [cytosol] <=> 2-dehydropantoate [mitochondrion]. 2-dehydropantoate transport, no gene assigned.
- (2-hydroxyphenyl)acetate [cytosol] + H+ [cytosol] <=> (2-hydroxyphenyl)acetate [extracellular] + H+ [extracellular]. (2-hydroxyphenyl)acetate export, no gene assigned.
- 2-oxobutanoate [cytosol] <=> 2-oxobutanoate [extracellular]. 2-Oxobutanoate export, no gene assigned.
- 2-oxobutanoate [cytosol] <=> 2-oxobutanoate [mitochondrion]. 2-Oxobutanoate transport, no gene assigned.
- 2-oxoadipate(2-) [mitochondrion] => 2-oxoadipate(2-) [cytosol]. 2-oxoadipate(2-) transport, no gene assigned.
- 2-oxoadipate(2-) [mitochondrion] + 2-oxoglutarate [cytosol] <=> 2-oxoadipate(2-) [cytosol] + 2-oxoglutarate [mitochondrion]. 2-oxoglutarate(2-)/2-oxoadipate(2-) transport, no gene assigned.
- 2-oxoglutarate [cytosol] + (S)-malate [mitochondrion] <=> 2-oxoglutarate [mitochondrion] + (S)-malate [cytosol]. 2-oxoglutarate(2-)/(S)-malate(2-) transport, no gene assigned.
- citrate(3-) [cytosol] + (S)-malate [mitochondrion] <=> citrate(3-) [mitochondrion] + (S)-malate [cytosol]. (S)-malate(2-)/citrate(3-) transport, no gene assigned.
- 2-oxoglutarate [cytosol] + citrate(3-) [mitochondrion] => 2-oxoglutarate [mitochondrion] + citrate(3-) [cytosol]. 2-oxoglutarate(2-) transport, no gene assigned.
- citrate(3-) [cytosol] + isocitric acid [mitochondrion] <=> citrate(3-) [mitochondrion] + isocitric acid [cytosol]. citrate/isocitric acid transport, no gene assigned.
- isocitric acid [cytosol] <=> isocitric acid [peroxisome]. isocitric acid transport, no gene assigned.
- (S)-malate [cytosol] + succinate(2-) [mitochondrion] <=> (S)-malate [mitochondrion] + succinate(2-) [cytosol]. (S)-malate(2-) transport, no gene assigned.
- fumarate(2-) [mitochondrion] + succinate(2-) [cytosol] <=> fumarate(2-) [cytosol] + succinate(2-) [mitochondrion]. succinate(2-) transport (1.3.99.1), no gene assigned.
- (S)-malate [cytosol] + phosphate [mitochondrion] => (S)-malate [mitochondrion] + phosphate [cytosol]. (S)-malate(2-) transport, no gene assigned.
- 3-methyl-2-oxobutanoate [mitochondrion] => 3-methyl-2-oxobutanoate [cytosol]. 3-Methyl-2-oxobutanoate transport, no gene assigned.
- (S)-3-methyl-2-oxopentanoate [cytosol] <=> (S)-3-methyl-2-oxopentanoate [mitochondrion]. (S)-3-methyl-2-oxopentanoate transport, no gene assigned.
- H+ [cytosol] + 3-(methylthio)propionate [cytosol] <=> H+ [extracellular] + 3-(methylthio)propionate [extracellular]. 3-(methylthio)propionate export, no gene assigned.
- 4-aminobutanoate [cytosol] <=> 4-aminobutanoate [mitochondrion]. 4-aminobutanoate transport, no gene assigned.
- 4-hydroxybenzoate [cytosol] <=> 4-hydroxybenzoate [mitochondrion]. 4-Hydroxybenzoate transport, no gene assigned.
- 4-methyl-2-oxopentanoate [cytosol] <=> 4-methyl-2-oxopentanoate [mitochondrion]. 4-Methyl-2-oxopentanoate transport, no gene assigned.
- 5S,8R-DiHODE [cytosol] <=> 5S,8R-DiHODE [extracellular]. 5S.8R-DiHODE export, no gene assigned.
- 5-amino-4-oxopentanoate [cytosol] <=> 5-amino-4-oxopentanoate [mitochondrion]. 5-amino-4-oxopentanoate transport, no gene assigned.
- acetaldehyde [mitochondrion] <=> acetaldehyde [cytosol]. Acetaldehyde transport, no gene assigned.
- N-acetyl-D-glucosamine [extracellular] <=> N-acetyl-D-glucosamine [cytosol]. N-Acetyl-D-glucosamine export, no gene assigned.
- holo-[acp] [mitochondrion] <=> holo-[acp] [cytosol]. holo-[acp] transport, no gene assigned.
- alpha-D-galactosyl-(1->3)-1D-myo-inositol [cytosol] <=> alpha-D-galactosyl-(1->3)-1D-myo-inositol [extracellular]. D-Galactosyl-(1->3)-1D-myo-inositol export, no gene assigned.
- S-adenosyl-L-homocysteine zwitterion [cytosol] <=> S-adenosyl-L-homocysteine zwitterion [mitochondrion]. S-adenosyl-L-homocysteine zwitterion transport, no gene assigned.
- 2-oxoglutarate [cytosol] <=> 2-oxoglutarate [peroxisome]. 2-oxoglutarate(2-) transport, no gene assigned.
- S-adenosyl-L-methionine zwitterion [cytosol] <=> S-adenosyl-L-methionine zwitterion [mitochondrion]. S-adenosyl-L-methionine zwitterion transport, no gene assigned.
- L-aspartate [mitochondrion] + L-glutamate [cytosol] <=> L-aspartate [cytosol] + L-glutamate [mitochondrion]. L-glutamate(1-) transport, no gene assigned.
- L-glutamate [cytosol] <=> L-glutamate [mitochondrion]. L-glutamate(1-) transport, no gene assigned.
- AMP(2-) [peroxisome] + ATP(4-) [cytosol] <=> AMP(2-) [cytosol] + ATP(4-) [peroxisome]. transport, no gene assigned.
- 3-beta-D-galactosyl-sn-glycerol [cytosol] <=> 3-beta-D-galactosyl-sn-glycerol [extracellular]. Galactosylglycerol export, no gene assigned.
- (R,R)-butane-2,3-diol [cytosol] <=> (R,R)-butane-2,3-diol [extracellular]. (R.R)-butane-2.3-diol export, no gene assigned.
- butyrate [cytosol] + H+ [cytosol] <=> butyrate [extracellular] + H+ [extracellular]. butyrate export, no gene assigned.
- CO2 [extracellular] <=> CO2 [cytosol]. carbon dioxide export, no gene assigned.
- CO2 [cytosol] <=> CO2 [mitochondrion]. carbon dioxide transport, no gene assigned.
- CO2 [nucleus] <=> CO2 [cytosol]. carbon dioxide transport, no gene assigned.
- CO2 [cytosol] <=> CO2 [endoplasmic reticulum]. carbon dioxide transport, no gene assigned.
- CO2 [cytosol] <=> CO2 [peroxisome]. carbon dioxide transport, no gene assigned.
- coenzyme A(4-) [cytosol] <=> coenzyme A(4-) [endoplasmic reticulum]. coenzyme A(4-) transport, no gene assigned.
- CMP(2-) [mitochondrion] + CTP(4-) [cytosol] + 2 H+ [cytosol] => CMP(2-) [cytosol] + CTP(4-) [mitochondrion] + 2 H+ [mitochondrion]. CMP(2-) transport, no gene assigned.
- H+ [cytosol] + (R)-lactate [cytosol] <=> H+ [mitochondrion] + (R)-lactate [mitochondrion]. (R)-lactate transport, no gene assigned.
- epimelibiose [cytosol] <=> epimelibiose [extracellular]. Epimelibiose export, no gene assigned.
- ethylene glycol [extracellular] <=> ethylene glycol [cytosol]. ethylene glycol export, no gene assigned.
- ethanol [cytosol] <=> ethanol [extracellular]. Ethanol export, no gene assigned.
- hexanoyl-[acp] [mitochondrion] => hexanoyl-[acp] [cytosol]. hexanoyl-[acp] transport, no gene assigned.
- iron(2+) [extracellular] + 2 H+ [extracellular] <=> iron(2+) [cytosol] + 2 H+ [cytosol]. iron(2+) export, no gene assigned.
- iron(2+) [cytosol] <=> iron(2+) [mitochondrion]. iron(2+) transport, no gene assigned.
- formate [mitochondrion] <=> formate [cytosol]. Formate transport, no gene assigned.
- formate [cytosol] <=> formate [endoplasmic reticulum]. Formate transport, no gene assigned.
- 2-trans,6-trans-farnesyl diphosphate(3-) [cytosol] <=> 2-trans,6-trans-farnesyl diphosphate(3-) [mitochondrion]. 2-trans.6-trans-farnesyl diphosphate(3-) transport, no gene assigned.
- 2-trans,6-trans-farnesyl diphosphate(3-) [cytosol] <=> 2-trans,6-trans-farnesyl diphosphate(3-) [endoplasmic reticulum]. 2-trans.6-trans-farnesyl diphosphate(3-) transport, no gene assigned.
- D-fructose [extracellular] <=> D-fructose [cytosol]. D-Fructose export, no gene assigned.
- D-fructose [extracellular] + H+ [extracellular] <=> D-fructose [cytosol] + H+ [cytosol]. D-Fructose export, no gene assigned.
- glycolaldehyde [extracellular] <=> glycolaldehyde [cytosol]. Glycolaldehyde export, no gene assigned.
- alpha-D-glucose [extracellular] <=> alpha-D-glucose [cytosol]. D-glucose export, no gene assigned.
- D-glucopyranuronate [extracellular] <=> D-glucopyranuronate [cytosol]. D-glucopyranuronate export, no gene assigned.
- glyoxylate [cytosol] <=> glyoxylate [mitochondrion]. Glyoxylate transport, no gene assigned.
- glyoxylate [cytosol] <=> glyoxylate [peroxisome]. Glyoxylate transport, no gene assigned.
- glycine betaine [extracellular] + H+ [extracellular] <=> glycine betaine [cytosol] + H+ [cytosol]. Glycine betaine export, no gene assigned.
- glycerol [cytosol] => glycerol [mitochondrion]. Glycerol transport, no gene assigned.
- glycine zwitterion [cytosol] <=> glycine zwitterion [mitochondrion]. glycine zwitterion transport, no gene assigned.
- H2O [extracellular] <=> H2O [cytosol]. water export, no gene assigned.
- H2O [lipid particle] <=> H2O [cytosol]. water transport, no gene assigned.
- H2O [cytosol] <=> H2O [mitochondrion]. water transport, no gene assigned.
- H2O [nucleus] <=> H2O [cytosol]. water transport, no gene assigned.
- H2O [cytosol] <=> H2O [endoplasmic reticulum]. water transport, no gene assigned.
- H2O [peroxisome] <=> H2O [cytosol]. water transport, no gene assigned.
- homogentisate [cytosol] <=> homogentisate [extracellular]. Homogentisate export, no gene assigned.
- S-(hydroxymethyl)glutathione(1-) [peroxisome] <=> S-(hydroxymethyl)glutathione(1-) [cytosol]. S-(hydroxymethyl)glutathione(1-) transport, no gene assigned.
- (4-hydroxyphenyl)acetate [cytosol] + H+ [cytosol] <=> (4-hydroxyphenyl)acetate [extracellular] + H+ [extracellular]. (4-Hydroxyphenyl)acetate export, no gene assigned.
- L-isoleucine zwitterion [mitochondrion] <=> L-isoleucine zwitterion [cytosol]. L-isoleucine zwitterion transport, no gene assigned.
- 3-(indol-3-yl)pyruvate [extracellular] <=> 3-(indol-3-yl)pyruvate [cytosol]. 3-(indol-3-yl)pyruvate export, no gene assigned.
- H+ [extracellular] + inosine [extracellular] <=> H+ [cytosol] + inosine [cytosol]. Inosine export, no gene assigned.
- isopentenyl diphosphate [cytosol] <=> isopentenyl diphosphate [mitochondrion]. isopentenyl diphosphate(3-) transport, no gene assigned.
- L-leucine zwitterion [cytosol] <=> L-leucine zwitterion [mitochondrion]. L-leucine zwitterion transport, no gene assigned.
- D-mannose [extracellular] <=> D-mannose [cytosol]. D-Mannose export, no gene assigned.
- H+ [extracellular] + D-mannose [extracellular] <=> H+ [cytosol] + D-mannose [cytosol]. D-Mannose export, no gene assigned.
- melibiitol [cytosol] <=> melibiitol [extracellular]. Melibiitol export, no gene assigned.
- methanol [cytosol] => methanol [peroxisome]. Methanol transport, no gene assigned.
- ammonium [extracellular] <=> ammonium [cytosol]. Ammonium export, no gene assigned.
- nitrate [extracellular] <=> nitrate [cytosol]. nitrate export, no gene assigned.
- dioxygen [extracellular] <=> dioxygen [cytosol]. dioxygen export, no gene assigned.
- dioxygen [cytosol] <=> dioxygen [mitochondrion]. dioxygen transport, no gene assigned.
- dioxygen [cytosol] <=> dioxygen [endoplasmic reticulum]. dioxygen transport, no gene assigned.
- 4alpha-hydroxymethyl-5alpha-cholesta-8,24-dien-3beta-ol [endoplasmic reticulum] + 2 ferrocytochrome b5 [cytosol] + 2 H+ [endoplasmic reticulum] + dioxygen [endoplasmic reticulum] => 4alpha-formyl-5alpha-cholesta-8,24-dien-3beta-ol [endoplasmic reticulum] + 2 ferricytochrome b5 [cytosol] + 2 H2O [endoplasmic reticulum]. methylsterol monooxygenase (1.14.18.9), encoded by KJY00865.
- 4alpha-formyl-5alpha-cholesta-8,24-dien-3beta-ol [endoplasmic reticulum] + 2 ferrocytochrome b5 [cytosol] + H+ [endoplasmic reticulum] + dioxygen [endoplasmic reticulum] => 2 ferricytochrome b5 [cytosol] + H2O [endoplasmic reticulum] + 4alpha-carboxy-5alpha-cholesta-8,24-dien-3beta-ol [endoplasmic reticulum]. methylsterol monooxygenase (1.14.18.9), encoded by KJY00865.
- 4alpha-methylzymosterol [endoplasmic reticulum] + 2 ferrocytochrome b5 [cytosol] + 2 H+ [endoplasmic reticulum] + dioxygen [endoplasmic reticulum] => 4alpha-hydroxymethyl-5alpha-cholesta-8,24-dien-3beta-ol [endoplasmic reticulum] + 2 ferricytochrome b5 [cytosol] + H2O [endoplasmic reticulum]. methylsterol monooxygenase (1.14.18.9), encoded by KJY00865.
- 4alpha-formyl-4beta-methyl-5alpha-cholesta-8,24-dien-3beta-ol [endoplasmic reticulum] + 2 ferrocytochrome b5 [cytosol] + H+ [endoplasmic reticulum] + dioxygen [endoplasmic reticulum] => 4beta-methylzymosterol-4alpha-carboxylate [endoplasmic reticulum] + 2 ferricytochrome b5 [cytosol] + H2O [endoplasmic reticulum]. methylsterol monooxygenase (1.14.18.9), encoded by KJY00865.
- 4alpha-hydroxymethyl-4beta-methyl-5alpha-cholesta-8,24-dien-3beta-ol [endoplasmic reticulum] + 2 ferrocytochrome b5 [cytosol] + 2 H+ [endoplasmic reticulum] + dioxygen [endoplasmic reticulum] => 4alpha-formyl-4beta-methyl-5alpha-cholesta-8,24-dien-3beta-ol [endoplasmic reticulum] + 2 ferricytochrome b5 [cytosol] + 2 H2O [endoplasmic reticulum]. methylsterol monooxygenase (1.14.18.9), encoded by KJY00865.
- dioxygen [cytosol] <=> dioxygen [peroxisome]. dioxygen transport, no gene assigned.
- H+ [cytosol] + oxaloacetate(2-) [cytosol] <=> H+ [mitochondrion] + oxaloacetate(2-) [mitochondrion]. oxaloacetate(2-) transport, no gene assigned.
- H+ [cytosol] + L-ornithinium(1+) [mitochondrion] <=> H+ [mitochondrion] + L-ornithinium(1+) [cytosol]. L-ornithinium(1+) transport, no gene assigned.
- D-pantetheine 4'-phosphate(2-) [cytosol] <=> D-pantetheine 4'-phosphate(2-) [mitochondrion]. D-pantetheine 4'-phosphate(2-) transport, no gene assigned.
- adenosine 3',5'-bismonophosphate(4-) [cytosol] <=> adenosine 3',5'-bismonophosphate(4-) [mitochondrion]. adenosine 3'.5'-bismonophosphate(4-) transport, no gene assigned.
- phosphatidate [cytosol] <=> phosphatidate [mitochondrion]. phosphatidate(2-) transport, no gene assigned.
- (9Z,12Z)-linoleoyl-CoA [cytosol] + ATP(4-) [cytosol] + 2 H2O [cytosol] => (9Z,12Z)-linoleate [peroxisome] + ADP(3-) [cytosol] + coenzyme A(4-) [peroxisome] + phosphate [cytosol] + 2 H+ [cytosol]. acyl-CoA transport to peroxisome, no gene assigned.
- tetrahydropteroyltri-L-glutamate(4-) [cytosol] <=> tetrahydropteroyltri-L-glutamate(4-) [extracellular]. tetrahydropteroyltri-L-glutamate(4-) transport, no gene assigned.
- H+ [extracellular] + phosphate [extracellular] <=> H+ [cytosol] + phosphate [cytosol]. hydrogenphosphate export, no gene assigned.
- H+ [cytosol] + phosphate [cytosol] <=> H+ [mitochondrion] + phosphate [mitochondrion]. hydrogenphosphate transport, no gene assigned.
- H+ [cytosol] + phosphate [cytosol] <=> H+ [endoplasmic reticulum] + phosphate [endoplasmic reticulum]. hydrogenphosphate transport, no gene assigned.
- H+ [extracellular] + propionate [cytosol] <=> H+ [cytosol] + propionate [extracellular]. propionate export, no gene assigned.
- propionate [cytosol] <=> propionate [extracellular]. propionate export, no gene assigned.
- H+ [cytosol] + propionate [cytosol] <=> H+ [mitochondrion] + propionate [mitochondrion]. propionate transport, no gene assigned.
- propionate [cytosol] <=> propionate [mitochondrion]. propionate transport, no gene assigned.
- protoporphyrinogen(2-) [cytosol] <=> protoporphyrinogen(2-) [mitochondrion]. protoporphyrinogen(2-) transport, no gene assigned.
- H+ [cytosol] + pyruvate [cytosol] <=> H+ [mitochondrion] + pyruvate [mitochondrion]. Pyruvate transport, no gene assigned.
- H+ [cytosol] + pyruvate [cytosol] <=> H+ [peroxisome] + pyruvate [peroxisome]. Pyruvate transport, no gene assigned.
- (-)-quinate [extracellular] <=> (-)-quinate [cytosol]. (-)-quinate export, no gene assigned.
- D-ribitol [extracellular] <=> D-ribitol [cytosol]. D-ribitol export, no gene assigned.
- H+ [extracellular] + D-ribitol [extracellular] <=> H+ [cytosol] + D-ribitol [cytosol]. D-ribitol export, no gene assigned.
- NADP(3-) [cytosol] <=> NADP(3-) [endoplasmic reticulum]. NADP(3-) transport, no gene assigned.
- NADPH(4-) [cytosol] <=> NADPH(4-) [endoplasmic reticulum]. NADPH(4-) transport, no gene assigned.
- D-sorbitol [extracellular] <=> D-sorbitol [cytosol]. D-sorbitol export, no gene assigned.
- H+ [extracellular] + D-sorbitol [extracellular] <=> H+ [cytosol] + D-sorbitol [cytosol]. D-sorbitol export, no gene assigned.
- L-serine zwitterion [cytosol] <=> L-serine zwitterion [mitochondrion]. L-serine zwitterion transport, no gene assigned.
- sulfate [extracellular] <=> sulfate [cytosol]. Sulfate export, no gene assigned.
- L-sorbopyranose [extracellular] <=> L-sorbopyranose [cytosol]. L-sorbopyranose export, no gene assigned.
- H+ [extracellular] + L-sorbopyranose [extracellular] <=> H+ [cytosol] + L-sorbopyranose [cytosol]. L-sorbopyranose export, no gene assigned.
- succinicate semialdehyde(1-) [cytosol] <=> succinicate semialdehyde(1-) [mitochondrion]. succinicate semialdehyde(1-) transport, no gene assigned.
- H+ [cytosol] <=> H+ [extracellular]. hydrogen export, no gene assigned.
- H+ [nucleus] <=> H+ [cytosol]. hydrogen transport, no gene assigned.
- H+ [cytosol] <=> H+ [endoplasmic reticulum]. hydrogen transport, no gene assigned.
- H+ [cytosol] <=> H+ [peroxisome]. hydrogen transport, no gene assigned.
- (6S)-5,6,7,8-tetrahydrofolate [cytosol] <=> (6S)-5,6,7,8-tetrahydrofolate [mitochondrion]. (6S)-5.6.7.8-tetrahydrofolate(2-) transport, no gene assigned.
- L-threonine zwitterion [cytosol] => L-threonine zwitterion [mitochondrion]. L-threonine zwitterion transport, no gene assigned.
- H+ [extracellular] + alpha,alpha-trehalose [extracellular] <=> H+ [cytosol] + alpha,alpha-trehalose [cytosol]. alpha.alpha-trehalose export, no gene assigned.
- alpha,alpha-trehalose [extracellular] <=> alpha,alpha-trehalose [cytosol]. alpha.alpha-trehalose export, no gene assigned.
- Urate C5H4N4O3 [cytosol] <=> Urate C5H4N4O3 [extracellular]. urate export, no gene assigned.
- L-valine zwitterion [cytosol] <=> L-valine zwitterion [mitochondrion]. L-valine zwitterion transport, no gene assigned.
- vinylbenzene [cytosol] <=> vinylbenzene [extracellular]. vinylbenzene export, no gene assigned.
- H+ [extracellular] + xanthosine [extracellular] <=> H+ [cytosol] + xanthosine [cytosol]. Xanthosine export, no gene assigned.
- zymosterol [lipid particle] <=> zymosterol [cytosol]. zymosterol transport, no gene assigned.
- zymosterol [endoplasmic reticulum] <=> zymosterol [cytosol]. zymosterol transport, no gene assigned.
- O-phosphonato-L-serine [cytosol] => O-phosphonato-L-serine [extracellular]. O-phosphonato-L-serine export, no gene assigned.
- 2-dehydro-D-gluconate [cytosol] => 2-dehydro-D-gluconate [extracellular]. 2-dehydro-D-gluconate export, no gene assigned.
- diphosphate(3-) [peroxisome] <=> diphosphate(3-) [cytosol]. diphosphate(3-) transport, no gene assigned.
- diphosphate(3-) [cytosol] => diphosphate(3-) [extracellular]. diphosphate(3-) export, no gene assigned.
- ergosta-5,7,22,24(28)-tetraen-3beta-ol [cytosol] => ergosta-5,7,22,24(28)-tetraen-3beta-ol [endoplasmic reticulum]. ergosta-5.7.22.24(28)-tetraen-3beta-ol transport, no gene assigned.
- hexadecanal [cytosol] => hexadecanal [extracellular]. hexadecanal export, no gene assigned.
- N-acetyl-L-glutamate(2-) [mitochondrion] => N-acetyl-L-glutamate(2-) [cytosol]. N-acetyl-L-glutamate(2-) transport, no gene assigned.
- N-acetyl-L-glutamate(2-) [cytosol] => N-acetyl-L-glutamate(2-) [extracellular]. N-acetyl-L-glutamate(2-) export, no gene assigned.
- cholesterol ester [lipid particle] <=> cholesterol ester [cytosol]. cholesterol ester transport, no gene assigned.
- cholesterol [lipid particle] <=> cholesterol [cytosol]. cholesterol transport, no gene assigned.
- H+ [extracellular] + D-mannitol [extracellular] <=> H+ [cytosol] + D-mannitol [cytosol]. D-Mannitol export, no gene assigned.
- D-mannitol [cytosol] <=> D-mannitol [extracellular]. D-Mannitol export, no gene assigned.

Genes: KJX93042, KJY00865, KJX98739, KJY00622, KJX94642

Subsystem: Transport